A KEGG organism pathway
Organism: Limnochorda pilosa (Prokaryotes > Bacteria > other Bacillota > Limnochorda)
Projected from a reference pathway through KEGG orthologs, so not all of it need apply to this organism.

[Genes]
LIP_0338: exonuclease [K02342; EC 2.7.7.7]
LIP_0070: DNA polymerase III subunit epsilon [K02342; EC 2.7.7.7]
LIP_1434: DNA polymerase III subunit alpha [K02337; EC 2.7.7.7]
LIP_1686: DNA polymerase III subunit alpha [K03763; EC 2.7.7.7]
LIP_3202: DNA polymerase III subunit gamma/tau [K02343; EC 2.7.7.7]
LIP_3182: hypothetical protein [K02341; EC 2.7.7.7]
LIP_2692: DNA polymerase III subunit delta [K02340; EC 2.7.7.7]
LIP_0002: hypothetical protein [K02338; EC 2.7.7.7]
LIP_3619: helicase DnaB [K02314; EC 5.6.2.3]
LIP_2470: DNA primase [K02316; EC 2.7.7.101]
LIP_3628: single-stranded DNA-binding protein [K03111]
LIP_1164: ribonuclease H [K03469; EC 3.1.26.4]
LIP_1088: ribonuclease HII [K03470; EC 3.1.26.4]
LIP_1497: DNA polymerase I [K02335; EC 2.7.7.7]
LIP_2812: NAD-dependent DNA ligase LigA [K01972; EC 6.5.1.2]

The pathway described above: DNA replication - Limnochorda pilosa
KEGG pathway lpil03030
Class: Genetic Information Processing > Replication and repair
